Organism: Pelecanus crispus. Proteins placed by automatic annotation (unreviewed entries).

Member: N-acylneuraminate cytidylyltransferase (EC 2.7.7.43). Genes: N334_02805 (A0A091SPT5)
  an N-acylneuraminate + CTP = a CMP-N-acyl-beta-neuraminate + diphosphate [RHEA:11344]

Pathway: N-acetylneuraminate metabolism (amino-sugar metabolism) in Pelecanus crispus.
